Organism: Pseudomonas savastanoi pv. phaseolicola 1448A. Proteins placed by automatic annotation (unreviewed entries).

Sub-pathway: acetoacetate from (S)-3-hydroxy-3-methylglutaryl-CoA
Step 1 of 1: hydroxymethylglutaryl-CoA lyase (EC 4.1.3.4). Genes: mvaB (PSPPH_2629, Q48IG1)
  (3S)-3-hydroxy-3-methylglutaryl-CoA = acetoacetate + acetyl-CoA [RHEA:24404]

Pathway: (S)-3-hydroxy-3-methylglutaryl-CoA degradation (metabolic intermediate metabolism) in Pseudomonas savastanoi pv. phaseolicola 1448A.
